Organism: Rousettus aegyptiacus. Proteins placed by automatic annotation (unreviewed entries).

Sub-pathway: L-asparagine from L-aspartate (L-Gln route)
Step 1 of 1: asparagine synthase (glutamine-hydrolyzing) (EC 6.3.5.4). Genes: HJG63_001098 (A0A7J8D3V5)
  L-aspartate + L-glutamine + ATP + H2O = L-asparagine + L-glutamate + AMP + diphosphate + H(+) [RHEA:12228]

Pathway: L-asparagine biosynthesis (amino-acid biosynthesis) in Rousettus aegyptiacus.
